A KEGG organism pathway
Organism: Paenibacillus kribbensis (Prokaryotes > Bacteria > Bacilli > Paenibacillus)
Derived from the reference map by orthology, which does not show that the pathway is active here.

Genes
- B4V02_06240: single-stranded-DNA-specific exonuclease RecJ [K07462; EC 3.1.-.-]
- B4V02_25330: single-stranded DNA-binding protein [K03111]
- B4V02_25215: DNA replication and repair protein RecF [K03629]
- B4V02_08505: DNA repair protein RecO [K03584]
- B4V02_24525: recombination protein RecR [K06187]
- B4V02_14975: DNA recombination/repair protein RecA [K03553]
- B4V02_16970: DNA polymerase I [K02335; EC 2.7.7.7]
- B4V02_06175: Holliday junction branch migration protein RuvA [K03550]
- B4V02_06180: Holliday junction branch migration DNA helicase RuvB [K03551; EC 5.6.2.4]
- B4V02_06170: crossover junction endodeoxyribonuclease RuvC [K01159; EC 3.1.21.10]
- B4V02_09710: ATP-dependent DNA helicase RecG [K03655; EC 5.6.2.4]
- B4V02_17100: DNA polymerase III subunit alpha [K02337; EC 2.7.7.7]
- polC (B4V02_15145): PolC-type DNA polymerase III [K03763; EC 2.7.7.7]
- B4V02_25225: DNA polymerase III subunit beta [K02338; EC 2.7.7.7]
- B4V02_24535: DNA polymerase III subunit gamma/tau [K02343; EC 2.7.7.7]
- B4V02_08275: DNA polymerase III subunit delta [K02340; EC 2.7.7.7]
- B4V02_25135: DNA polymerase III subunit delta' [K02341; EC 2.7.7.7]
- B4V02_16265: DNA polymerase III subunit epsilon [K02342; EC 2.7.7.7]
- B4V02_09640: primosomal protein N' [K04066; EC 5.6.2.4]

The pathway described above: Homologous recombination - Paenibacillus kribbensis
KEGG pathway pkb03440
Class: Genetic Information Processing > Replication and repair
